Phytohormone action > signalling peptides > CRP (cysteine-rich-peptide) category > EPF/EPFL-peptide activity
Zea mays, MapMan bin assignment (PLAZA 5.0)

Identifier: 11.10.2.3
Parent bin: Phytohormone action > signalling peptides > CRP (cysteine-rich-peptide) category
Child terms with annotated genes: Phytohormone action > signalling peptides > CRP (cysteine-rich-peptide) category > EPF/EPFL-peptide activity > EPF/EPFL-precursor polypeptide (16); Phytohormone action > signalling peptides > CRP (cysteine-rich-peptide) category > EPF/EPFL-peptide activity > ERF-peptide receptor (ER) (2); Phytohormone action > signalling peptides > CRP (cysteine-rich-peptide) category > EPF/EPFL-peptide activity > EPF-peptide receptor (TMM) (1)

Phytohormone action > signalling peptides > CRP (cysteine-rich-peptide) category > EPF/EPFL-peptide activity > EPF/EPFL-precursor polypeptide (16):
Zm00001eb194040, LOC103650856, Zm00001eb255380, LOC103641715, LOC100276967, Zm00001eb200540, Zm00001eb032920, LOC103639579, LOC100216643, LOC100501067, LOC103645875, LOC118473399, LOC103653195, LOC100278334, LOC100275730, LOC100384386

Phytohormone action > signalling peptides > CRP (cysteine-rich-peptide) category > EPF/EPFL-peptide activity > ERF-peptide receptor (ER) (2):
- LOC100193598 (uncharacterized LOC100193598)
- LOC100279811 (putative leucine-rich repeat receptor-like protein kinase family protein)

Phytohormone action > signalling peptides > CRP (cysteine-rich-peptide) category > EPF/EPFL-peptide activity > EPF-peptide receptor (TMM) (1):
- LOC103652578 (protein TOO MANY MOUTHS)
